A KEGG organism pathway
Organism: Blautia luti (Prokaryotes > Bacteria > Clostridia > Blautia)
Projected from a reference pathway through KEGG orthologs, so not all of it need apply to this organism.
Only part of this genome's gene assignments is listed here.

Reactions:
  Digalactosylceramide => Galactosylceramide. Digalactosylceramide + H2O <=> Galactosylceramide + D-Galactose (R04019, EC 3.2.1.22). Catalysed by alpha-galactosidase: Blut17040_02130, Blut17040_02530, Blut17040_27290.
  Lactosylceramide => Glucosylceramide. Lactosylceramide + H2O <=> Glucosylceramide + D-Galactose (R03355, EC 3.2.1.23). Catalysed by beta-galactosidase: Blut17040_22490.
  Gangliotriaosylceramide-II3 sulfate => Lactosylceramide sulfate. Gangliotriaosylceramide-II3 sulfate + H2O <=> Lactosylceramide sulfate + N-Acetyl-D-galactosamine (R12963, EC 3.2.1.52). Catalysed by hexosaminidase: Blut17040_01920, Blut17040_17190.
  Globoside => alpha-D-Galactosyl-(1->4)-beta-D-galactosyl-(1->4)-beta-D-glucosyl-(1<->1)-ceramide. alpha-D-Galactosyl-(1->4)-beta-D-galactosyl-(1->4)-beta-D-glucosyl-(1<->1)-ceramide + N-Acetyl-D-galactosamine <=> Globoside + H2O (R04184, EC 3.2.1.52). Catalysed by hexosaminidase: Blut17040_01920, Blut17040_17190.
  alpha-D-Galactosyl-(1->4)-beta-D-galactosyl-(1->4)-beta-D-glucosyl-(1<->1)-ceramide => Lactosylceramide. alpha-D-Galactosyl-(1->4)-beta-D-galactosyl-(1->4)-beta-D-glucosyl-(1<->1)-ceramide + H2O <=> D-Galactose + Lactosylceramide (R03618, EC 3.2.1.22). Catalysed by alpha-galactosidase: Blut17040_02130, Blut17040_02530, Blut17040_27290.
  N-Acetyl-D-galactosaminyl-(N-acetylneuraminyl)-D-galactosyl-D-glucosylceramide => GM3. N-Acetyl-D-galactosaminyl-(N-acetylneuraminyl)-D-galactosyl-D-glucosylceramide + H2O <=> GM3 + N-Acetyl-D-galactosamine (R04586, EC 3.2.1.52). Catalysed by hexosaminidase: Blut17040_01920, Blut17040_17190.
  GA2 => Lactosylceramide. GA2 + H2O <=> Lactosylceramide + N-Acetyl-D-galactosamine (R03492, EC 3.2.1.52). Catalysed by hexosaminidase: Blut17040_01920, Blut17040_17190.

This pathway is Sphingolipid metabolism - Blautia luti.
KEGG pathway blui00600
Class: Metabolism > Lipid metabolism
